A KEGG organism pathway
Organism: Lacrimispora xylanolytica (Prokaryotes > Bacteria > Clostridia > Lacrimispora)
Genes are placed on KEGG's reference pathway by orthology. The organism may not use every step.

## Interactions and regulation (reference wiring, genes placed by orthology)
* OW255_01090 [luxS] is linked to R-THMF (relation type not given).
* OW255_15915 [nisR] induces expression of OW255_15915 [nisR] and OW255_15930 [nisF].

## Genes
* OW255_01090: S-ribosylhomocysteine lyase [K07173; EC 4.4.1.21]
* OW255_03920: anthranilate synthase component I family protein [K01657; EC 4.1.3.27]
* OW255_03915: aminodeoxychorismate/anthranilate synthase component II [K01658; EC 4.1.3.27]
* OW255_17290: 3-deoxy-7-phosphoheptulonate synthase [K01626; EC 2.5.1.54]
* OW255_00180: response regulator [K07667]
* OW255_14720: response regulator transcription factor [K07667]
* OW255_16420: response regulator transcription factor [K07667]
* OW255_15595: polyamine ABC transporter substrate-binding protein [K02055]
* OW255_15605: ABC transporter permease [K02053]
* OW255_15610: ABC transporter permease [K02054]
* OW255_15600: ABC transporter ATP-binding protein [K02052]
* OW255_10495: ABC transporter substrate-binding protein [K01999]
* OW255_15215: ABC transporter substrate-binding protein [K01999]
* OW255_05355: branched-chain amino acid ABC transporter permease [K01997]
* OW255_10500: branched-chain amino acid ABC transporter permease [K01997]
* OW255_15220: branched-chain amino acid ABC transporter permease [K01997]
* OW255_05360: branched-chain amino acid ABC transporter permease [K01998]
* OW255_10505: branched-chain amino acid ABC transporter permease [K01998]
* OW255_15225: branched-chain amino acid ABC transporter permease [K01998]
* OW255_05365: ABC transporter ATP-binding protein [K01995]
* OW255_10510: ABC transporter ATP-binding protein [K01995]
* OW255_15230: ABC transporter ATP-binding protein [K01995]
* OW255_05370: ABC transporter ATP-binding protein [K01996]
* OW255_10515: ABC transporter ATP-binding protein [K01996]
* OW255_15235: ABC transporter ATP-binding protein [K01996]
* ribD (OW255_12070): bifunctional diaminohydroxyphosphoribosylaminopyrimidine deaminase/5-amino-6-(5-phosphoribosylamino)uracil reductase RibD [K11752; EC 3.5.4.26, 1.1.1.193]
* OW255_16370: DMT family transporter [K09936]
* OW255_05240: cyclic lactone autoinducer peptide [K07800]
* OW255_20440: peptide ABC transporter substrate-binding protein [K15580]
* OW255_03560: peptide ABC transporter substrate-binding protein [K15580]
* OW255_11850: peptide ABC transporter substrate-binding protein [K15580]
* OW255_11855: peptide ABC transporter substrate-binding protein [K15580]
* OW255_11875: ABC transporter permease [K15581]
* OW255_15365: ABC transporter permease [K15581]
* OW255_20435: ABC transporter permease [K15581]
* OW255_11870: ABC transporter permease [K15582]
* OW255_15360: ABC transporter permease [K15582]
* OW255_20430: ABC transporter permease [K15582]
* OW255_03570: ABC transporter permease [K15582]
* OW255_02005: ABC transporter ATP-binding protein [K15583]
* OW255_03575: ABC transporter ATP-binding protein [K15583]
* OW255_11865: ABC transporter ATP-binding protein [K15583]
* OW255_15355: ABC transporter ATP-binding protein [K15583]
* OW255_20425: ABC transporter ATP-binding protein [K15583]
* OW255_03580: ABC transporter ATP-binding protein [K10823]
* OW255_11860: ABC transporter ATP-binding protein [K10823]
* OW255_15350: ATP-binding cassette domain-containing protein [K10823]
* OW255_20420: ATP-binding cassette domain-containing protein [K10823]
* OW255_02010: ABC transporter ATP-binding protein [K10823]
* OW255_01995: ABC transporter permease [K02033]
* OW255_02000: ABC transporter permease [K02034]
* secE (OW255_18755): preprotein translocase subunit SecE [K03073]
* secG (OW255_09805): preprotein translocase subunit SecG [K03075]
* secY (OW255_18075): preprotein translocase subunit SecY [K03076]
* yajC (OW255_03360): preprotein translocase subunit YajC [K03210]
* secA (OW255_03385): preprotein translocase subunit SecA [K03070; EC 7.4.2.8]
* ftsY (OW255_11395): signal recognition particle-docking protein FtsY [K03110]
* ffh (OW255_10415): signal recognition particle protein [K03106; EC 3.6.5.4]
* spo0A (OW255_16160): sporulation transcription factor Spo0A [K07699]
* OW255_15915: response regulator transcription factor [K20488]
* OW255_15930: lantibiotic protection ABC transporter ATP-binding protein [K20490]

Name of this pathway: Quorum sensing - Lacrimispora xylanolytica
KEGG pathway lxa02024
Class: Cellular Processes > Cellular community - prokaryotes
